L-arginine biosynthesis in Streptomyces abyssalis

Class: Amino-acid biosynthesis. Proteins placed by automatic annotation (unreviewed entries).

Sub-pathway: N(2)-acetyl-L-ornithine from L-glutamate
Step 1 of 4: amino-acid N-acetyltransferase (EC 2.3.1.1); glutamate N-acetyltransferase (EC 2.3.1.35). Genes: argJ (AN215_01995, A0A1E7JUE5)
  L-glutamate + acetyl-CoA = N-acetyl-L-glutamate + CoA + H(+) [RHEA:24292]
  N(2)-acetyl-L-ornithine + L-glutamate = N-acetyl-L-glutamate + L-ornithine [RHEA:15349]
Step 2 of 4: acetylglutamate kinase (EC 2.7.2.8). Genes: argB (AN215_01990, A0A1E7JV43)
  N-acetyl-L-glutamate + ATP = N-acetyl-L-glutamyl 5-phosphate + ADP [RHEA:14629]
Step 3 of 4: N-acetyl-gamma-glutamyl-phosphate reductase (EC 1.2.1.38). Genes: argC (AN215_02000, A0A1E7JUG0)
  N-acetyl-L-glutamate 5-semialdehyde + phosphate + NADP(+) = N-acetyl-L-glutamyl 5-phosphate + NADPH + H(+) [RHEA:21588]
Step 4 of 4: acetylornithine transaminase (EC 2.6.1.11). Genes: argD (AN215_01985, A0A1E7JV79)
  N(2)-acetyl-L-ornithine + 2-oxoglutarate = N-acetyl-L-glutamate 5-semialdehyde + L-glutamate [RHEA:18049]

Sub-pathway: carbamoyl phosphate from bicarbonate
Step 1 of 1: carbamoyl-phosphate synthase (glutamine-hydrolyzing) (EC 6.3.5.5); carbamoyl-phosphate synthase (ammonia) (EC 6.3.4.16). Genes: carB (AN215_01520, A0A1E7JU63)
  hydrogencarbonate + L-glutamine + 2 ATP + H2O = carbamoyl phosphate + L-glutamate + 2 ADP + phosphate + 2 H(+) [RHEA:18633]
  hydrogencarbonate + NH4(+) + 2 ATP = carbamoyl phosphate + 2 ADP + phosphate + 2 H(+) [RHEA:18029]

Sub-pathway: L-arginine from L-ornithine and carbamoyl phosphate
Step 2 of 3: argininosuccinate synthase (EC 6.3.4.5). Genes: argG (AN215_01970, A0A1E7JUH3)
  L-citrulline + L-aspartate + ATP = 2-(N(omega)-L-arginino)succinate + AMP + diphosphate + H(+) [RHEA:10932]
Step 3 of 3: argininosuccinate lyase (EC 4.3.2.1). Genes: argH (AN215_01965, A0A1E7JUD1)
  2-(N(omega)-L-arginino)succinate = fumarate + L-arginine [RHEA:24020]

Not placed at a step:
Other members. Genes: argR (AN215_01980, A0A1E7JUF7)
